L-lysine degradation via saccharopine pathway in Salmonella enterica subsp. enterica serovar Typhimurium str. SL1344

Class: Amino-acid degradation. Proteins placed by automatic annotation (unreviewed entries).

Sub-pathway: glutaryl-CoA from L-lysine
Step 6 of 6: dihydrolipoyllysine-residue succinyltransferase (EC 2.3.1.61). Genes: sucB (SL1344_0719, A0A0H3NAU2)
  N(6)-[(R)-dihydrolipoyl]-L-lysyl-[protein] + succinyl-CoA = N(6)-[(R)-S(8)-succinyldihydrolipoyl]-L-lysyl-[protein] + CoA [RHEA:15213]
